A KEGG organism pathway
Organism: Aquarana catesbeiana (American bullfrog) (Eukaryotes > Animals > Amphibians > Anura)
The steps and any description are KEGG's general ones. This genome's genes are matched to them by orthology.

## Reaction sequence 1
1. L-Glutamate => gamma-L-Glutamyl-L-cysteine. ATP + L-Glutamate + L-Cysteine <=> ADP + Orthophosphate + gamma-L-Glutamyl-L-cysteine (R00894, EC 6.3.2.2). Catalysed by glutamate---cysteine ligase catalytic subunit: GCLC (141139990); glutamate---cysteine ligase regulatory subunit: GCLM (141103480).
2. gamma-L-Glutamyl-L-cysteine => Glutathione. ATP + gamma-L-Glutamyl-L-cysteine + Glycine <=> ADP + Orthophosphate + Glutathione (R00497, EC 6.3.2.3). Catalysed by glutathione synthase: GSS (141113476).

## Further reactions
gamma-L-Glutamyl-L-cysteine => L-Cysteine + 5-Oxoproline. gamma-L-Glutamyl-L-cysteine <=> 5-Oxoproline + L-Cysteine (R02743, EC 4.3.2.9). Catalysed by gamma-glutamylcyclotransferase: GGCT (141107961).
5-Oxoproline => L-Glutamate. ATP + 5-Oxoproline + 2 H2O <=> ADP + Orthophosphate + L-Glutamate (R00251, EC 3.5.2.9). Catalysed by 5-oxoprolinase (ATP-hydrolysing): OPLAH (141144043).
NADPH + Glutathione disulfide => NADP+ + Glutathione. 2 Glutathione + NADP+ <=> Glutathione disulfide + NADPH + H+ (R00115, EC 1.8.1.7). Catalysed by glutathione reductase (NADPH): GSR (141106720).
Glutathione => Glutathione disulfide. Hydrogen peroxide + 2 Glutathione <=> Glutathione disulfide + 2 H2O (R00274, EC 1.11.1.9). Catalysed by glutathione peroxidase: GPX1 (141102740), GPX7 (141103654), GPX2 (141117802), GPX3 (141132549), GPX8 (141133379).
Glutathione => Cys-Gly + L-Glutamate. Glutathione + H2O <=> Cys-Gly + L-Glutamate (R00494, EC 3.4.19.13). Catalysed by gamma-glutamyltranspeptidase / glutathione hydrolase / leukotriene-C4 hydrolase: GGT5 (141142090), GGT1 (141142137).
Cys-Gly => Glycine + L-Cysteine. Cys-Gly + H2O <=> L-Cysteine + Glycine (R00899, EC 3.4.11.1, 3.4.11.2). Catalysed by aminopeptidase N: 141131333, 141131334; cytosol aminopeptidase: LAP3 (141117023).
Glutathione + L-Amino acid => (5-L-Glutamyl)-L-amino acid + Cys-Gly. Glutathione + L-Amino acid <=> Cys-Gly + (5-L-Glutamyl)-L-amino acid (R01262, EC 2.3.2.2). Catalysed by gamma-glutamyltranspeptidase / glutathione hydrolase / leukotriene-C4 hydrolase: GGT5, GGT1.
(5-L-Glutamyl)-L-amino acid <=> 5-Oxoproline + L-Amino acid (R03749, EC 4.3.2.9). Catalysed by gamma-glutamylcyclotransferase: GGCT.
Glutathione => Glutathione disulfide. Insulin + 2 Glutathione <=> Reduced insulin + Glutathione disulfide (R02824, EC 1.8.4.2). Catalysed by protein-disulfide reductase (glutathione): TXNDC12 (141103675).
Glutathione => Glutathione disulfide. Lipid hydroperoxide + 2 Glutathione <=> Lipid + Glutathione disulfide + 2 H2O (R03167, EC 1.11.1.12). Catalysed by phospholipid-hydroperoxide glutathione peroxidase: GPX4 (141106402).
RX + Glutathione => R-S-Glutathione. RX + Glutathione <=> Halide + R-S-Glutathione (R03522, EC 2.5.1.18). Catalysed by glutathione S-transferase kappa 1: GSTK1 (141105970); glutathione transferase: LANCL1 (141146849).
R-S-Glutathione => R-S-Cysteinylglycine + L-Glutamate. R-S-Glutathione + H2O <=> R-S-Cysteinylglycine + L-Glutamate (R03916, EC 2.3.2.2). Catalysed by gamma-glutamyltranspeptidase / glutathione hydrolase / leukotriene-C4 hydrolase: GGT5, GGT1.
R-S-Cysteinylglycine => S-Substituted L-cysteine + Glycine. R-S-Cysteinylglycine + H2O <=> S-Substituted L-cysteine + Glycine (R04951, EC 3.4.11.1, 3.4.11.2). Catalysed by aminopeptidase N: 141131333, 141131334; cytosol aminopeptidase: LAP3.
S-Substituted L-cysteine + Acetyl-CoA => S-Substituted N-acetyl-L-cysteine. Acetyl-CoA + S-Substituted L-cysteine <=> CoA + S-Substituted N-acetyl-L-cysteine (R04950, EC 2.3.1.80). Catalysed by N-acetyltransferase 8: 141124166, 141124172.
Glutathione => Glutathione disulfide. Protein dithiol + Glutathione disulfide <=> Protein disulfide + 2 Glutathione (R03915, EC 1.8.4.2). Catalysed by protein-disulfide reductase (glutathione): TXNDC12.
Glutathione <=> Cys-Gly + 5-Oxoproline (R11861, EC 4.3.2.7). Catalysed by glutathione-specific gamma-glutamylcyclotransferase: CHAC1 (141117439), CHAC2 (141140969).
Glutathione => Glutathione disulfide. 2 Glutathione + ROOH <=> Glutathione disulfide + H2O + ROH (R12578, EC 1.11.1.27). Catalysed by peroxiredoxin 6: PRDX6 (141103532).
Spermidine => Spermine. S-Adenosylmethioninamine + Spermidine <=> 5'-Methylthioadenosine + Spermine (R02869, EC 2.5.1.22). Catalysed by spermine synthase: SMS (141128882).
Tryparedoxin => Tryparedoxin disulfide. 2'-Deoxyribonucleoside diphosphate + Tryparedoxin disulfide + H2O <=> Ribonucleoside diphosphate + Tryparedoxin (R08363, EC 1.17.4.1). Catalysed by ribonucleoside-diphosphate reductase subunit M1: RRM1 (141126631); ribonucleoside-diphosphate reductase subunit M2: RRM2 (141139371).
Trypanothione => Trypanothione disulfide. 2'-Deoxyribonucleoside diphosphate + Trypanothione disulfide + H2O <=> Ribonucleoside diphosphate + Trypanothione (R08364, EC 1.17.4.1). Catalysed by ribonucleoside-diphosphate reductase subunit M1: RRM1; ribonucleoside-diphosphate reductase subunit M2: RRM2.
NADP+ => NADPH. Isocitrate + NADP+ <=> 2-Oxoglutarate + CO2 + NADPH + H+ (R00267, EC 1.1.1.42). Catalysed by isocitrate dehydrogenase: IDH2 (141131340), IDH1 (141146809).
NADP+ => NADPH. 6-Phospho-D-gluconate + NADP+ <=> D-Ribulose 5-phosphate + CO2 + NADPH + H+ (R01528, EC 1.1.1.44). Catalysed by 6-phosphogluconate dehydrogenase: PGD (141111345).
NADP+ => NADPH. beta-D-Glucose 6-phosphate + NADP+ <=> D-Glucono-1,5-lactone 6-phosphate + NADPH + H+ (R02736, EC 1.1.1.363, 1.1.1.49). Catalysed by glucose-6-phosphate 1-dehydrogenase: G6PD (141108619).
L-Ornithine => Putrescine. L-Ornithine <=> Putrescine + CO2 (R00670, EC 4.1.1.17). Catalysed by ornithine decarboxylase: 141139367.
Putrescine => Spermidine. S-Adenosylmethioninamine + Putrescine <=> 5'-Methylthioadenosine + Spermidine (R01920, EC 2.5.1.16). Catalysed by spermidine synthase: SRM (141111297).
Cadaverine => Aminopropylcadaverine. S-Adenosylmethioninamine + Cadaverine <=> 5'-Methylthioadenosine + Aminopropylcadaverine (R08359, EC 2.5.1.16). Catalysed by spermidine synthase: SRM.

Name of this pathway: Glutathione metabolism - Aquarana catesbeiana (American bullfrog)
KEGG pathway acat00480
Class: Metabolism > Metabolism of other amino acids

## Modules complete in this genome
Glutathione biosynthesis, glutamate => glutathione (M00118)
